glucose and glucose-1-phosphate degradation

Organism: Zea mays NC358
Source: MaizeGDB_E2P2_NC358 E2P2 pathway table (computationally predicted pathway/genome database)

Reaction steps:
1. H2O + α-D-glucopyranose 1-phosphate => phosphate + D-glucopyranose (EC 3.1.3.10; GLUCOSE-1-PHOSPHAT-RXN; location: periplasm (sensu Gram-negative Bacteria), cytosol)
   no enzyme is linked to this step in the database
2. a ubiquinone [inner membrane (sensu Gram-negative Bacteria)] + D-glucopyranose [out] => a ubiquinol [inner membrane (sensu Gram-negative Bacteria)] + D-glucono-1,5-lactone [out] (EC 1.1.5.2; RXN0-6373; location: inner membrane (sensu Gram-negative Bacteria))
   enzyme: quinoprotein glucose dehydrogenase (PQQ, quinone), encoded by Zm00037ab053900, Zm00037ab306850
3. D-glucono-1,5-lactone + H2O => H+ + D-gluconate (EC 3.1.1.17; GLUCONOLACT-RXN; spontaneous)
   enzyme: gluconolactonase, encoded by Zm00037ab422200
4. D-glucopyranose + ATP => D-glucopyranose 6-phosphate + ADP + H+ (EC 2.7.1.1, 2.7.1.2; GLUCOKIN-RXN)
   enzyme: hexokinase, encoded by Zm00037ab077110, Zm00037ab121280, Zm00037ab142270, Zm00037ab154530, Zm00037ab155560, Zm00037ab287870, Zm00037ab289430, Zm00037ab297940, Zm00037ab357910, Zm00037ab367450, Zm00037ab386630, Zm00037ab431680
   follows step 1
5. α-D-glucopyranose 1-phosphate <=> D-glucopyranose 6-phosphate (EC 5.4.2.2; PHOSPHOGLUCMUT-RXN)
   enzyme: phosphoglucomutase (alpha-D-glucose-1,6-bisphosphate-dependent), encoded by Zm00037ab055420, Zm00037ab079770, Zm00037ab160640, Zm00037ab218550, Zm00037ab278700, Zm00037ab310750, Zm00037ab313300

Genes (22): Zm00037ab053900, Zm00037ab306850, Zm00037ab422200, Zm00037ab077110, Zm00037ab121280, Zm00037ab142270, Zm00037ab154530, Zm00037ab155560, Zm00037ab287870, Zm00037ab289430, Zm00037ab297940, Zm00037ab357910, Zm00037ab367450, Zm00037ab386630, Zm00037ab431680, Zm00037ab055420, Zm00037ab079770, Zm00037ab160640, Zm00037ab218550, Zm00037ab278700, Zm00037ab310750, Zm00037ab313300

Identifier: GLUCOSE1PMETAB-PWY
Pathway class: Sugar Degradation
Linked pathways: α-D-glucopyranose 1-phosphate -> glycogen degradation I -> D-galactose degradation I (Leloir pathway)
Evidence in the reference record: experimental

Summary (from the reference record of this pathway):
General Background

It is well known that Escherichia coli can use glucose as a sole source of carbon and energy. The D isomer of glucose is widely found in nature and the β-D-glucopyranose anomer is predominant in aqueous solution [Franks87]. Exogenous β-D-glucopyranose enters the cell through outer membrane porins and is then actively transported into the cell via the inner membrane phosphotransferase system (PTS) which transforms it into β-D-glucose 6-phosphate as it crosses the cell membrane. β-D-glucose 6-phosphate is also produced biosynthetically during gluconeogenesis. β-D-glucose 6-phosphate is one of the basic precursor metabolites for biosynthetic pathways. It is also a substrate for the central degradative pathways glycolysis and the pentose phosphate cycle.

Escherichia coli can also grow on exogenously supplied glucose-1-phosphate (minimal medium containing glucose 1-phosphate) as sole carbon source [PMID 1648777]. Endogenous α-D-glucopyranose 1-phosphate is an intermediate in the metabolism of glycogen and D-galactose. It is a building block for the sugar nucleotide UDP-α-D-glucose, which is used in some biosynthetic pathways. Reviewed by Mayer, C. and W. Boos in [ECOSAL] (see below).

About This Pathway

The dashed line connecting D-glucose with β-D-glucopyranose is meant to show that the pathway is possible, but incompletely defined. The anomeric form (α or β) of the D-glucose product of EC 3.1.3.10 is not specified by the EC and it was not found in the literature for the indicated phosphatases. However, if α-D-glucopyranose is produced, it may either spontaneously convert to β-D-glucopyranose, or Escherichia coli aldose-1-epimerase (mutarotase, EC 5.1.3.3) could convert it to β-D-glucopyranose [PMID 7966338] and in [PMID 4711601].

Substrates β-D-glucopyranose and α-D-glucopyranose 1-phosphate may be derived from exogenous sources, or endogenously produced, as indicated by the input pathway links. In general, the ability to utilize sugars and their modes of utilization are strain-dependent in Escherichia coli.

Exogenous β-D-glucopyranose uptake via the PTS curbs the utilization of other exogenous sugars, which is known as the glucose effect. This effect is lost if β-D-glucopyranose becomes limiting. Under these conditions β-D-glucopyranose can also enter the cell without phosphorylation, via outer membrane porins and the Mgl ABC transporter (not shown).

Endogenous β-D-glucopyranose can be produced by pathways for the degradation of glucose-containing disaccharides such as maltose (see pathway glycogen degradation I) α,α-trehalose, α-lactose and melibiose, as shown in the pathway links. In contrast to exogenous β-D-glucopyranose which is phosphorylated by the PTS, endogenous β-D-glucopyranose is phosphorylated by glucokinase before entering central metabolism, as shown in the pathway links (in [PMID 9023215]). More recently, a role for glucokinase and glucose in a complex regulatory mechanism for maltose utilization involving Glk, MalT, Mlc and PtsG has been proposed [PMID 19028900].

It is possible that high levels of β-D-glucopyranose could accumulate inside the cell under certain conditions. It has been shown that the maltose acetyltransferase product of gene maa efficiently acetylates both maltose and β-D-glucopyranose (not shown). Evidence suggests that acetylation could be a detoxification mechanism in which acetylated β-D-glucopyranose diffuses from the cell [PMID 7012137, 1856235].

There is evidence that β-D-glucopyranose can be oxidized to D-glucono-1,5-lactone (glucono-δ-lactone) by inner membrane glucose dehydrogenase. However, the fate of the D-glucono-1,5-lactone remains unclear. It has been reported that membrane vesicles from glucose-grown Escherichia coli oxidized glucose to gluconate in the presence of pyrroloquinoline quinone, a cofactor for glucose dehydrogenase [PMID 3926746]. A gluconolactonase (EC 3.1.1.17) has been partially characterized in Escherichia coli, but its D-gluconate product was not specifically identified [PMID 4625870] and no gene encoding this enzyme has been identified. D-gluconate can be degraded by a glucose utilization pathway that was described early [PMID 14882337], as shown in the pathway link. In addition, more recent work suggested possible excretion of D-gluconate although this compound was not specifically identified [PMID 20215780].

α-D-glucopyranose 1-phosphate is reversibly converted by phosphoglucomutase to α-D-glucose 6-phosphate. α-D-glucopyranose 1-phosphate is used in glycogen biosynthesis (see glycogen biosynthesis I (from ADP-D-Glucose)) and is produced during glycogen degradation (see glycogen degradation I). α-D-glucose 6-phosphate may spontaneously convert to β-D-glucose 6-phosphate in the physiological pH range [PMID 14275652]. In addition, a glucose-6-phosphate 1-epimerase had been identified in Escherichia coli ATCC 9637 that could catalyze this production of β-D-glucose 6-phosphate.

Several phosphatases may catalyze the production of D-glucose (anomeric form unspecified) from α-D-glucopyranose 1-phosphate. The product of gene agp is a periplasmic enzyme that scavenges glucose and allows Escherichia coli to grow with glucose-1-phosphate as sole carbon source [PMID 1648777] and in [PMID 12782623].

Reviewed in Mayer, C. and W. Boos (2005) "Hexose/Pentose and Hexitol/Pentitol Metabolism." EcoSal module 3.4.1 [ECOSAL].
